Glutamate metabolism in Desulfacinum infernum DSM 9756
Subsystem of EMBL GEMs Desulfacinum infernum DSM 9756, a genome-scale metabolic model of Desulfacinum infernum DSM 9756. It holds 5 reactions and 5 genes.
The model file names no subsystems; reactions are grouped by the subsystem or pathway that their identifiers have in BiGG, VMH, KEGG or MetaCyc, so a group may be only a fragment of its pathway.

1. Glutaminase, EC 6.3.5.5
   L-Glutamine + H2O → L-Glutamate + Ammonium  (periplasm)
   Genes: WP_073041597.1

2. Glutamine synthetase, EC 6.3.1.2
   ATP + L-Glutamate + Ammonium → ADP + L-Glutamine + H+ + Phosphate  (cytosol)
   Genes: WP_073037526.1

3. Glutaminase, EC 6.3.5.5
   L-Glutamine + H2O → L-Glutamate + Ammonium  (cytosol)
   Genes: WP_073035873.1 or WP_073041597.1

4. Glutamate dehydrogenase  NAD, EC 1.4.1.4
   L-Glutamate + H2O + NAD+ → 2-Oxoglutarate + H+ + NADH + Ammonium  (cytosol)
   Genes: WP_073036178.1 or WP_073038690.1

5. Glutamate dehydrogenase (NADP), EC 1.4.1.4
   L-Glutamate + H2O + NADP+ ⇌ 2-Oxoglutarate + H+ + NADPH + Ammonium  (cytosol)
   Genes: WP_073036178.1

Genes: WP_073037526.1, WP_073036178.1, WP_073038690.1, WP_073035873.1, WP_073041597.1